Organism: Capsella grandiflora. PlantSEED functional roles with their genes and reactions; genes were assigned by protein similarity to curated Arabidopsis enzymes.

Ribulose bisphosphate carboxylase small chain (EC 4.1.1.39)
  genes: Cagra.3694s0005.1
  O2 + D-Ribulose 1,5-bisphosphate => 2 H+ + 3-Phosphoglycerate + 2-Phosphoglycolate
  H2O + CO2 + D-Ribulose 1,5-bisphosphate <=> 2 H+ + 2 3-Phosphoglycerate
D-glycerate 3-kinase (EC 2.7.1.31), plant type
  genes: Cagra.1725s0105.1
  ATP + Glycerate <=> ADP + H+ + 3-Phosphoglycerate
Glutamate-glyoxylate aminotransferase (EC 2.6.1.4)
  genes: Cagra.0605s0077.1, Cagra.1777s0012.1
  2-Oxoglutarate + Glycine <=> L-Glutamate + Glyoxalate
L-alanine:glyoxylate aminotransferase (EC 2.6.1.44)
  genes: Cagra.0605s0077.1, Cagra.1777s0012.1, Cagra.2991s0008.1, Cagra.2374s0057.1, Cagra.5557s0002.1, Cagra.6946s0001.1
  2-Oxoglutarate + Glycine <=> L-Glutamate + Glyoxalate
  L-Alanine + Glyoxalate <=> Pyruvate + Glycine
Glycolate oxidase (EC 1.1.3.15)
  genes: Cagra.3631s0009.1, Cagra.1582s0026.1, Cagra.0096s0002.1, Cagra.1595s0036.1
  O2 + Glycolate => H2O2 + Glyoxalate
Serine--glyoxylate aminotransferase (EC 2.6.1.45)
  genes: Cagra.6946s0001.1
  Glyoxalate + L-Serine <=> Glycine + Hydroxypyruvate
NADH-dependent hydroxypyruvate reductase (EC 1.1.1.29)
  genes: Cagra.7254s0014.1
  NAD + Glycerate <=> NADH + H+ + Hydroxypyruvate
5,10-methenyltetrahydrofolate to 5-formyltetrahydrofolate hydrolase
  genes: Cagra.5414s0060.1, Cagra.1707s0017.1, Cagra.3339s0001.1, Cagra.3568s0005.1, Cagra.13370s0001.1, Cagra.2471s0040.1, Cagra.6999s0001.1
  H2O + 5-10-Methenyltetrahydrofolate <=> H+ + 5-Formyltetrahydrofolate
Phosphoglycolate phosphatase (EC 3.1.3.18)
  genes: Cagra.15822s0002.1, Cagra.18326s0002.1
  H2O + 2-Phosphoglycolate => Phosphate + Glycolate
Serine hydroxymethyltransferase (EC 2.1.2.1)
  genes: Cagra.5414s0060.1, Cagra.1707s0017.1, Cagra.3339s0001.1, Cagra.3568s0005.1, Cagra.13370s0001.1, Cagra.2471s0040.1, Cagra.6999s0001.1
  H2O + Glycine + 5-10-Methylenetetrahydrofolate <=> L-Serine + Tetrahydrofolate
Aminomethyltransferase (glycine cleavage system T protein) (EC 2.1.2.10)
  genes: Cagra.0568s0094.1
  NAD + Glycine + Tetrahydrofolate <=> NADH + CO2 + NH3 + 5-10-Methylenetetrahydrofolate
Dihydrolipoamide dehydrogenase of glycine cleavage system, L protein (EC 1.8.1.4)
  genes: Cagra.10348s0003.1, Cagra.4396s0030.1
  NAD + Glycine + Tetrahydrofolate <=> NADH + CO2 + NH3 + 5-10-Methylenetetrahydrofolate
Glycine cleavage system H protein
  genes: Cagra.0993s0045.1, Cagra.7865s0010.1, Cagra.0993s0021.1, Cagra.0263s0010.1
  NAD + Glycine + Tetrahydrofolate <=> NADH + CO2 + NH3 + 5-10-Methylenetetrahydrofolate
Glycine dehydrogenase [decarboxylating] (glycine cleavage system P protein) (EC 1.4.4.2)
  genes: Cagra.3997s0002.1, Cagra.4093s0031.1
  NAD + Glycine + Tetrahydrofolate <=> NADH + CO2 + NH3 + 5-10-Methylenetetrahydrofolate

PlantSEED subsystem: Photorespiration (oxidative C2 cycle).
Class: Central Carbon
MetaCyc pathways covered: photorespiration